L-arginine biosynthesis in Kitasatospora kifunensis

Class: Amino-acid biosynthesis. Proteins placed by automatic annotation (unreviewed entries).

Sub-pathway: N(2)-acetyl-L-ornithine from L-glutamate
Step 1 of 4: amino-acid N-acetyltransferase (EC 2.3.1.1); glutamate N-acetyltransferase (EC 2.3.1.35). Genes: argJ (FHR34_005730, A0A7W7R7A3)
  L-glutamate + acetyl-CoA = N-acetyl-L-glutamate + CoA + H(+) [RHEA:24292]
  N(2)-acetyl-L-ornithine + L-glutamate = N-acetyl-L-glutamate + L-ornithine [RHEA:15349]
Step 2 of 4: acetylglutamate kinase (EC 2.7.2.8). Genes: argB (FHR34_005731, A0A7W7R7U7)
  N-acetyl-L-glutamate + ATP = N-acetyl-L-glutamyl 5-phosphate + ADP [RHEA:14629]
Step 3 of 4: N-acetyl-gamma-glutamyl-phosphate reductase (EC 1.2.1.38). Genes: argC (FHR34_005729, A0A7W7R7D1)
  N-acetyl-L-glutamate 5-semialdehyde + phosphate + NADP(+) = N-acetyl-L-glutamyl 5-phosphate + NADPH + H(+) [RHEA:21588]
Step 4 of 4: acetylornithine transaminase (EC 2.6.1.11). Genes: argD (FHR34_005732, A0A7W7R7H7)
  N(2)-acetyl-L-ornithine + 2-oxoglutarate = N-acetyl-L-glutamate 5-semialdehyde + L-glutamate [RHEA:18049]

Sub-pathway: carbamoyl phosphate from bicarbonate
Step 1 of 1: carbamoyl-phosphate synthase (glutamine-hydrolyzing) (EC 6.3.5.5). Genes: carA (FHR34_005813, A0A7W7VYM5)
  hydrogencarbonate + L-glutamine + 2 ATP + H2O = carbamoyl phosphate + L-glutamate + 2 ADP + phosphate + 2 H(+) [RHEA:18633]
  L-glutamine + H2O = L-glutamate + NH4(+) [RHEA:15889]
Step 1 of 1: carbamoyl-phosphate synthase (glutamine-hydrolyzing) (EC 6.3.5.5); carbamoyl-phosphate synthase (ammonia) (EC 6.3.4.16). Genes: carB (FHR34_005814, A0A7W7VXS3)
  hydrogencarbonate + L-glutamine + 2 ATP + H2O = carbamoyl phosphate + L-glutamate + 2 ADP + phosphate + 2 H(+) [RHEA:18633]
  hydrogencarbonate + NH4(+) + 2 ATP = carbamoyl phosphate + 2 ADP + phosphate + 2 H(+) [RHEA:18029]

Sub-pathway: L-arginine from L-ornithine and carbamoyl phosphate
Step 2 of 3: argininosuccinate synthase (EC 6.3.4.5). Genes: argG (FHR34_005736, A0A7W7VY73)
  L-citrulline + L-aspartate + ATP = 2-(N(omega)-L-arginino)succinate + AMP + diphosphate + H(+) [RHEA:10932]
Step 3 of 3: argininosuccinate lyase (EC 4.3.2.1). Genes: argH (FHR34_005737, A0A7W7VYI6)
  2-(N(omega)-L-arginino)succinate = fumarate + L-arginine [RHEA:24020]

Not placed at a step:
Other members. Genes: argR (FHR34_005733, A0A7W7R794), FHR34_005898 (A0A7W7R7K8), FHR34_003037 (A0A7W7VVT8)
